A KEGG organism pathway
Organism: Caldicellulosiruptor owensensis (Prokaryotes > Bacteria > other Bacillota > Caldicellulosiruptor)
Derived from the reference map by orthology, which does not show that the pathway is active here.

[Genes]
- Calow_0287: glycosyl transferase family 2 [K11936; EC 2.4.1.-]
- Calow_1932: serine O-acetyltransferase [K00640; EC 2.3.1.30]

Name of this pathway: Exopolysaccharide biosynthesis - Caldicellulosiruptor owensensis
KEGG pathway cow00543
Class: Metabolism > Glycan biosynthesis and metabolism
